Pathway: Glycolysis / Gluconeogenesis - Betaproteobacteria bacterium GR16-43
KEGG pathway beba00010
Organism: Betaproteobacteria bacterium GR16-43 (Prokaryotes > Bacteria > Betaproteobacteria > unclassified Betaproteobacteria)
Genes are placed on KEGG's reference pathway by orthology. The organism may not use every step.
Class: Metabolism > Carbohydrate metabolism

[Glycolysis, core module involving three-carbon compounds (module M00002, complete in this genome)]
1. Glycerone phosphate <=> D-Glyceraldehyde 3-phosphate. D-Glyceraldehyde 3-phosphate <=> Glycerone phosphate (R01015, EC 5.3.1.1). Catalysed by triosephosphate isomerase (TIM): BWI17_09970.
2. D-Glyceraldehyde 3-phosphate <=> 3-Phospho-D-glyceroyl phosphate. D-Glyceraldehyde 3-phosphate + Orthophosphate + NAD+ <=> 3-Phospho-D-glyceroyl phosphate + NADH + H+ (R01061, EC 1.2.1.12). Catalysed by glyceraldehyde 3-phosphate dehydrogenase (phosphorylating): BWI17_08320.
3. 3-Phospho-D-glyceroyl phosphate <=> 3-Phospho-D-glycerate. ATP + 3-Phospho-D-glycerate <=> ADP + 3-Phospho-D-glyceroyl phosphate (R01512, EC 2.7.2.3). Catalysed by phosphoglycerate kinase: BWI17_08310.
4. 3-Phospho-D-glycerate <=> 2-Phospho-D-glycerate. 2-Phospho-D-glycerate <=> 3-Phospho-D-glycerate (R01518, EC 5.4.2.11). Catalysed by 2,3-bisphosphoglycerate-dependent phosphoglycerate mutase: gpmA (BWI17_01185); 2,3-bisphosphoglycerate-dependent phosphoglycerate mutase: BWI17_13875.
5. 2-Phospho-D-glycerate <=> Phosphoenolpyruvate. 2-Phospho-D-glycerate <=> Phosphoenolpyruvate + H2O (R00658, EC 4.2.1.11). Catalysed by enolase 1/2/3: BWI17_10410.
6. Phosphoenolpyruvate => Pyruvate. ATP + Pyruvate <=> ADP + Phosphoenolpyruvate (R00200, EC 2.7.1.40). Catalysed by pyruvate kinase: BWI17_08300.

[Glycolysis (Embden-Meyerhof pathway), glucose => pyruvate (module M00001, partly present)]
1. alpha-D-Glucose => alpha-D-Glucose 6-phosphate. Reaction R01786 or R02189 or R09085. No gene is listed for this step.
2. alpha-D-Glucose 6-phosphate <=> D-Fructose 6-phosphate (R13199, EC 5.3.1.9). Catalysed by glucose-6-phosphate isomerase: BWI17_10085.
3. D-Fructose 6-phosphate => D-Fructose 1,6-bisphosphate. ATP + D-Fructose 6-phosphate <=> ADP + D-Fructose 1,6-bisphosphate (R00756, EC 2.7.1.11). Catalysed by ATP-dependent phosphofructokinase / diphosphate-dependent phosphofructokinase: BWI17_10715.
4. D-Fructose 1,6-bisphosphate <=> Glycerone phosphate + D-Glyceraldehyde 3-phosphate (R01068, EC 4.1.2.13). Catalysed by fructose-bisphosphate aldolase, class II: BWI17_08275.
5. Glycerone phosphate <=> D-Glyceraldehyde 3-phosphate. Reaction R01015 (BWI17_09970), as in step 1 of module M00002.
6. D-Glyceraldehyde 3-phosphate <=> 3-Phospho-D-glyceroyl phosphate. Reaction R01061 (BWI17_08320), as in step 2 of module M00002.
7. 3-Phospho-D-glyceroyl phosphate <=> 3-Phospho-D-glycerate. Reaction R01512 (BWI17_08310), as in step 3 of module M00002.
8. 3-Phospho-D-glycerate <=> 2-Phospho-D-glycerate. Reaction R01518 (gpmA, BWI17_13875), as in step 4 of module M00002.
9. 2-Phospho-D-glycerate <=> Phosphoenolpyruvate. Reaction R00658 (BWI17_10410), as in step 5 of module M00002.
10. Phosphoenolpyruvate => Pyruvate. Reaction R00200 (BWI17_08300), as in step 6 of module M00002.

[Gluconeogenesis, oxaloacetate => fructose-6P (module M00003, partly present)]
1. Oxaloacetate => Phosphoenolpyruvate. GTP + Oxaloacetate <=> GDP + Phosphoenolpyruvate + CO2 (R00431, EC 4.1.1.32). Catalysed by phosphoenolpyruvate carboxykinase (GTP): BWI17_10210. Alternatively: ITP + Oxaloacetate <=> IDP + Phosphoenolpyruvate + CO2 (R00726, EC 4.1.1.32). Catalysed by phosphoenolpyruvate carboxykinase (GTP): BWI17_10210.
2. Phosphoenolpyruvate <=> 2-Phospho-D-glycerate. Reaction R00658 (BWI17_10410), as in step 5 of module M00002.
3. 2-Phospho-D-glycerate <=> 3-Phospho-D-glycerate. Reaction R01518 (gpmA, BWI17_13875), as in step 4 of module M00002.
4. 3-Phospho-D-glycerate <=> 3-Phospho-D-glyceroyl phosphate. Reaction R01512 (BWI17_08310), as in step 3 of module M00002.
5. 3-Phospho-D-glyceroyl phosphate <=> D-Glyceraldehyde 3-phosphate. Reaction R01061 (BWI17_08320), as in step 2 of module M00002.
6. D-Glyceraldehyde 3-phosphate <=> Glycerone phosphate. Reaction R01015 (BWI17_09970), as in step 1 of module M00002.
7. Glycerone phosphate + D-Glyceraldehyde 3-phosphate <=> D-Fructose 1,6-bisphosphate. Reaction R01068 (BWI17_08275), as in step 4 of module M00001.
8. D-Fructose 1,6-bisphosphate => D-Fructose 6-phosphate. Reaction R00762. No gene is listed for this step.

[Further reactions]
Pyruvate <=> Acetyl-CoA. 2 Reduced ferredoxin + Acetyl-CoA + CO2 + 2 H+ <=> 2 Oxidized ferredoxin + Pyruvate + CoA (R01196, EC 1.2.7.11). Catalysed by 2-oxoglutarate/2-oxoacid ferredoxin oxidoreductase subunit alpha: BWI17_16635; 2-oxoglutarate/2-oxoacid ferredoxin oxidoreductase subunit beta: BWI17_16630.
Pyruvate + Thiamin diphosphate => 2-(alpha-Hydroxyethyl)thiamine diphosphate. Pyruvate + Thiamin diphosphate <=> 2-(alpha-Hydroxyethyl)thiamine diphosphate + CO2 (R00014, EC 1.2.4.1). Catalysed by pyruvate dehydrogenase E1 component: BWI17_19765.
2-(alpha-Hydroxyethyl)thiamine diphosphate + Enzyme N6-(lipoyl)lysine <=> [Dihydrolipoyllysine-residue acetyltransferase] S-acetyldihydrolipoyllysine + Thiamin diphosphate (R03270, EC 1.2.4.1). Catalysed by pyruvate dehydrogenase E1 component: BWI17_19765.
Enzyme N6-(dihydrolipoyl)lysine <=> Enzyme N6-(lipoyl)lysine. Enzyme N6-(dihydrolipoyl)lysine + NAD+ <=> Enzyme N6-(lipoyl)lysine + NADH + H+ (R07618, EC 1.8.1.4). Catalysed by dihydrolipoyl dehydrogenase: BWI17_17500, BWI17_18835, BWI17_19775.
alpha-D-Glucose 6-phosphate <=> beta-D-Glucose 6-phosphate (R02739, EC 5.3.1.9). Catalysed by glucose-6-phosphate isomerase: BWI17_10085.
alpha-D-Glucose 6-phosphate <=> beta-D-Fructose 6-phosphate (R02740, EC 5.3.1.9). Catalysed by glucose-6-phosphate isomerase: BWI17_10085.
D-Fructose 6-phosphate <=> D-Fructose 1,6-bisphosphate. Diphosphate + D-Fructose 6-phosphate <=> Orthophosphate + D-Fructose 1,6-bisphosphate (R00764, EC 2.7.1.90). Catalysed by ATP-dependent phosphofructokinase / diphosphate-dependent phosphofructokinase: BWI17_10715.
Pyruvate <=> Phosphoenolpyruvate. ATP + Pyruvate + H2O <=> AMP + Phosphoenolpyruvate + Orthophosphate (R00199, EC 2.7.9.2). Catalysed by pyruvate, water dikinase: BWI17_21985.
Acetate => Acetyl-CoA. ATP + Acetate + CoA <=> AMP + Diphosphate + Acetyl-CoA (R00235, EC 6.2.1.1). Catalysed by acetyl-CoA synthetase: BWI17_05810, BWI17_20430, BWI17_20440.
Acetaldehyde <=> Acetate. Acetaldehyde + NAD+ + H2O <=> Acetate + NADH + H+ (R00710, EC 1.2.1.3). Catalysed by aldehyde dehydrogenase (NAD+): BWI17_15565.
Ethanol <=> Acetaldehyde. Ethanol + NAD+ <=> Acetaldehyde + NADH + H+ (R00754, EC 1.1.1.1). Catalysed by S-(hydroxymethyl)glutathione dehydrogenase / alcohol dehydrogenase: BWI17_18685.
D-Glucose 1-phosphate <=> alpha-D-Glucose 6-phosphate (R00959, EC 5.4.2.2). Catalysed by phosphomannomutase / phosphoglucomutase: BWI17_12395.

[Modules complete in this genome]
Glycolysis, core module involving three-carbon compounds (M00002)
